Organism: Rattus norvegicus (translated from human by orthology)
Modification: phosphorylation
Evidence: text mining, prediction, high-throughput screens or automatic expansion of pathway diagrams; not curated as such by hand; the effect may be indirect

Proteins and sites reported downstream:
1. Calm1: Thr29 [REACH; PMID 8806714]
2. Rlc-a: Ser20 [REACH, Sparser; PMID 11062269, 18773891, 20510202, 21345328, 23790394, 24144337, 28878690, 29046396]

Upstream protein: Mylk